# Vancomycin resistance - Microlunatus elymi
KEGG pathway mik01502
Organism: Microlunatus elymi (Prokaryotes > Bacteria > Actinomycetota > Microlunatus)
Genes are placed on KEGG's reference pathway by orthology. The organism may not use every step.
Only part of this genome's gene assignments is listed here.
Class: Human Diseases > Drug resistance: antimicrobial

## Genes
- alr (FOE78_06435): alanine racemase [K01775; EC 5.1.1.1]
- murF (FOE78_18220): UDP-N-acetylmuramoyl-tripeptide--D-alanyl-D-alanine ligase [K01929; EC 6.3.2.10]
- murG (FOE78_18200): UDP-N-acetylglucosamine--N-acetylmuramyl-(pentapeptide) pyrophosphoryl-undecaprenol N-acetylglucosamine transferase [K02563; EC 2.4.1.227]
- FOE78_00300: M15 family metallopeptidase [K07260; EC 3.4.17.14]
